REV1
Organism: Homo sapiens
Evidence: text mining, prediction, high-throughput screens or automatic expansion of pathway diagrams; not curated as such by hand
Identifier: Q9UBZ9
Protein name: Translesion synthesis protein REV1

Text-mined or predicted regulation:
1. Transcription factors without a cited paper, each regulates transcription of REV1: BACH1, GLYR1, IRF9, MEIS2, TCF7, TGIF2, ZHX2, ZNF639 [ReMap, DoRothEA confidence D]; CEBPA, CTCF, E2F4, ETS1, FOXP1, HNF4A, MITF, SPI1, STAT1, TFAP2C [PAZAR, DoRothEA confidence D]; E2F1 [ENCODE-proximal]; EGR1 [ENCODE-proximal, JASPAR, PAZAR, DoRothEA confidence C]; SMAD5 [ARACNe-GTEx, ReMap, DoRothEA confidence C]